beta-Lactam resistance - Desulfosarcina alkanivorans
KEGG pathway dalk01501
Organism: Desulfosarcina alkanivorans (Prokaryotes > Bacteria > Thermodesulfobacteriota > Desulfosarcina)
The steps and any description are KEGG's general ones. This genome's genes are matched to them by orthology.
Only part of this genome's gene assignments is listed here.
Class: Human Diseases > Drug resistance: antimicrobial

Interactions and regulation (reference wiring, genes placed by orthology):
- DSCA_61610 [nagZ] indirectly inhibits DSCA_20400 [blaI]/DSCA_25760 [blaI].
- beta-Lactam antibiotics inhibits DSCA_41470 [mrcA]/DSCA_62130 [mrcA], mrdA, ftsI and the complex of DSCA_03210 [acrA] + DSCA_41970 [tolC]/DSCA_44140 [tolC].
- beta-Lactam antibiotics indirectly activates DSCA_46320 [ampG].
- DSCA_46320 [ampG] indirectly activates DSCA_61610 [nagZ].

Genes:
- DSCA_61610: glycoside hydrolase family 3 [K01207; EC 3.2.1.52]
- DSCA_20400: hypothetical protein [K02171]
- DSCA_25760: transcriptional regulator [K02171]
- DSCA_03210: RND transporter [K03585]
- ftsI (DSCA_58180): penicillin-binding protein [K03587; EC 3.4.16.4]
- DSCA_41470: penicillin-binding protein [K05366; EC 2.4.99.28, 3.4.16.4]
- DSCA_62130: penicillin-binding protein [K05366; EC 2.4.99.28, 3.4.16.4]
- mrdA (DSCA_60200): penicillin-binding protein 2 [K05515; EC 3.4.16.4]
- DSCA_46320: MFS transporter, PAT family, beta-lactamase induction signal transducer AmpG [K08218]
- DSCA_41970: transporter [K12340]
- DSCA_44140: RND transporter [K12340]
